Nicotinate and nicotinamide metabolism - Halalkaliarchaeum sp. AArc-CO
KEGG pathway haaa00760
Organism: Halalkaliarchaeum sp. AArc-CO (Prokaryotes > Archaea > Methanobacteriota > Halalkaliarchaeum)
Derived from the reference map by orthology, which does not show that the pathway is active here.
Class: Metabolism > Metabolism of cofactors and vitamins

Reactions:
  Nicotinate D-ribonucleotide <=> Deamino-NAD+. ATP + Nicotinate D-ribonucleotide <=> Diphosphate + Deamino-NAD+ (R03005, EC 2.7.7.1). Catalysed by nicotinamide-nucleotide adenylyltransferase: nadR (AArcCO_0672).
  Deamino-NAD+ => NAD+. ATP + Deamino-NAD+ + Ammonia <=> AMP + Diphosphate + NAD+ (R00189, EC 6.3.1.5). Catalysed by NAD+ synthase: nadE (AArcCO_0823).
  Nicotinate D-ribonucleotide <=> Nicotinate. Nicotinate D-ribonucleotide + Diphosphate + ADP + Orthophosphate <=> Nicotinate + 5-Phospho-alpha-D-ribose 1-diphosphate + ATP + H2O + H+ (R01724, EC 6.3.4.21). Catalysed by nicotinate phosphoribosyltransferase: pncB (AArcCO_2871).
  Nicotinate D-ribonucleotide => Nicotinate D-ribonucleoside. Nicotinate D-ribonucleotide + H2O <=> Nicotinate D-ribonucleoside + Orthophosphate (R03346, EC 3.1.3.5). Catalysed by 5'/3'-nucleotidase: surE (AArcCO_1296), surE2 (AArcCO_1419), surE3 (AArcCO_2305).
  Nicotinamide D-ribonucleotide <=> NAD+. ATP + Nicotinamide D-ribonucleotide <=> Diphosphate + NAD+ (R00137, EC 2.7.7.1). Catalysed by nicotinamide-nucleotide adenylyltransferase: nadR.
  NAD+ => NADP+. ATP + NAD+ <=> ADP + NADP+ (R00104, EC 2.7.1.23). Catalysed by NAD+ kinase: nadF (AArcCO_0632), nadF2 (AArcCO_2118).
  NAD+ => Nicotinamide. NAD+ + Histone N6-acetyl-L-lysine + H2O <=> Nicotinamide + Histone-L-lysine + O-Acetyl-ADP-ribose + H+ (R10633, EC 2.3.1.286). Catalysed by NAD-dependent protein deacetylase/lipoamidase: sir2 (AArcCO_0747).
  NAD+ => Nicotinamide. NAD+ + Protein N6-acetyl-L-lysine + H2O <=> Nicotinamide + Protein lysine + O-Acetyl-ADP-ribose + H+ (R10634, EC 2.3.1.286). Catalysed by NAD-dependent protein deacetylase/lipoamidase: sir2.
  Nicotinamide D-ribonucleotide => Nicotinate D-ribonucleotide. Nicotinamide D-ribonucleotide + H2O <=> Nicotinate D-ribonucleotide + Ammonia (R02322, EC 3.5.1.42). Catalysed by nicotinamide-nucleotide amidase: cinA (AArcCO_1045).
  Nicotinamide D-ribonucleotide => Nicotinamide-beta-riboside. Nicotinamide D-ribonucleotide + H2O <=> Nicotinamide-beta-riboside + Orthophosphate (R02323, EC 3.1.3.5). Catalysed by 5'/3'-nucleotidase: surE, surE2, surE3.
